MapMan bin: Protein biosynthesis > translation initiation > eIF2A-eIF5B initiator tRNA carrier complex > Met-tRNA positioning component eIF5B
Species: Carpinus fangiana
Database: MapMan bin assignment (PLAZA 5.0)
Identifier: 17.4.3.2
Parent bin: Protein biosynthesis > translation initiation > eIF2A-eIF5B initiator tRNA carrier complex

Genes assigned to this bin (2):
- Cfa010518
- Cfa026925
